Glycerophospholipid metabolism in Thalassolituus oleivorans MIL 1
Subsystem of EMBL GEMs Thalassolituus oleivorans MIL 1, a genome-scale metabolic model of Thalassolituus oleivorans MIL 1. It holds 163 reactions and 19 genes.
The model file names no subsystems; reactions are grouped by the subsystem or pathway that their identifiers have in BiGG, VMH, KEGG or MetaCyc, so a group may be only a fragment of its pathway.

1. 2-acyl-glycerophospho-ethanolamine acyltransferase (n-C12:0)
   2-Acyl-sn-glycero-3-phosphoethanolamine (n-C12:0) + ATP + Dodecanoate (n-C12:0) → AMP + Phosphatidylethanolamine (didodecanoyl, n-C12:0) + Diphosphate  (cytosol)
   Genes: WP_015487096.1

2. 2-acyl-glycerophospho-ethanolamine acyltransferase (n-C14:0)
   2-Acyl-sn-glycero-3-phosphoethanolamine (n-C14:0) + ATP + Tetradecanoate (n-C14:0) → AMP + Phosphatidylethanolamine (ditetradecanoyl, n-C14:0) + Diphosphate  (cytosol)
   Genes: WP_015487096.1

3. 2-acyl-glycerophospho-ethanolamine acyltransferase (n-C14:1)
   2-Acyl-sn-glycero-3-phosphoethanolamine (n-C14:1) + ATP + Tetradecenoate (n-C14:1) → AMP + Phosphatidylethanolamine (ditetradec-7-enoyl, n-C14:1) + Diphosphate  (cytosol)
   Genes: WP_015487096.1

4. 2-acyl-glycerophospho-ethanolamine acyltransferase (n-C16:0), EC 2.3.1.40
   2-Acyl-sn-glycero-3-phosphoethanolamine (n-C16:0) + ATP + Hexadecanoate (n-C16:0) → AMP + Phosphatidylethanolamine (dihexadecanoyl, n-C16:0) + Diphosphate  (cytosol)
   Genes: WP_015487096.1

5. 2-acyl-glycerophospho-ethanolamine acyltransferase (n-C16:1)
   2-Acyl-sn-glycero-3-phosphoethanolamine (n-C16:1) + ATP + Hexadecenoate (n-C16:1) → AMP + Phosphatidylethanolamine (dihexadec-9enoyl, n-C16:1) + Diphosphate  (cytosol)
   Genes: WP_015487096.1

6. 2-acyl-glycerophospho-ethanolamine acyltransferase (n-C18:0), EC 2.3.1.40
   2-Acyl-sn-glycero-3-phosphoethanolamine (n-C18:0) + ATP + Octadecanoate (n-C18:0) → AMP + Phosphatidylethanolamine (dioctadecanoyl, n-C18:0) + Diphosphate  (cytosol)
   Genes: WP_015487096.1

7. 2-acyl-glycerophospho-ethanolamine acyltransferase (n-C18:1)
   2-Acyl-sn-glycero-3-phosphoethanolamine (n-C18:1) + ATP + Octadecenoate (n-C18:1) → AMP + Phosphatidylethanolamine (dioctadec-11-enoyl, n-C18:1) + Diphosphate  (cytosol)
   Genes: WP_015487096.1

8. 2-acyl-glycerophospho-glycerol acyltransferase (n-C12:0)
   2-Acyl-sn-glycero-3-phosphoglycerol (n-C12:0) + ATP + Dodecanoate (n-C12:0) → AMP + Phosphatidylglycerol (didodecanoyl, n-C12:0) + Diphosphate  (cytosol)
   Genes: WP_015487096.1

9. 2-acyl-glycerophospho-glycerol acyltransferase (n-C14:0)
   2-Acyl-sn-glycero-3-phosphoglycerol (n-C14:0) + ATP + Tetradecanoate (n-C14:0) → AMP + Phosphatidylglycerol (ditetradecanoyl, n-C14:0) + Diphosphate  (cytosol)
   Genes: WP_015487096.1

10. 2-acyl-glycerophospho-glycerol acyltransferase (n-C14:1)
   2-Acyl-sn-glycero-3-phosphoglycerol (n-C14:1) + ATP + Tetradecenoate (n-C14:1) → AMP + Phosphatidylglycerol (ditetradec-7-enoyl, n-C14:1) + Diphosphate  (cytosol)
   Genes: WP_015487096.1

11. 2-acyl-glycerophospho-glycerol acyltransferase (n-C16:0)
   2-Acyl-sn-glycero-3-phosphoglycerol (n-C16:0) + ATP + Hexadecanoate (n-C16:0) → AMP + Phosphatidylglycerol (dihexadecanoyl, n-C16:0) + Diphosphate  (cytosol)
   Genes: WP_015487096.1

12. 2-acyl-glycerophospho-glycerol acyltransferase (n-C16:1)
   2-Acyl-sn-glycero-3-phosphoglycerol (n-C16:1) + ATP + Hexadecenoate (n-C16:1) → AMP + Phosphatidylglycerol (dihexadec-9-enoyl, n-C16:1) + Diphosphate  (cytosol)
   Genes: WP_015487096.1

13. 2-acyl-glycerophospho-glycerol acyltransferase (n-C18:0)
   2-Acyl-sn-glycero-3-phosphoglycerol (n-C18:0) + ATP + Octadecanoate (n-C18:0) → AMP + Phosphatidylglycerol (dioctadecanoyl, n-C18:0) + Diphosphate  (cytosol)
   Genes: WP_015487096.1

14. 2-acyl-glycerophospho-glycerol acyltransferase (n-C18:1)
   2-Acyl-sn-glycero-3-phosphoglycerol (n-C18:1) + ATP + Octadecenoate (n-C18:1) → AMP + Phosphatidylglycerol (dioctadec-11-enoyl, n-C18:1) + Diphosphate  (cytosol)
   Genes: WP_015487096.1

15. Acyl-(acyl carrier protein):phosphate acyltransferase (C12:0)
   Dodecanoyl-ACP (n-C12:0ACP) + H+ + Phosphate → Acyl carrier protein + Dodecanoly-phosphate (n-C12:0)  (cytosol)
   Genes: WP_015486802.1 and WP_015486805.1

16. Acyl-phosphate:glycerol-3-phosphate acyltransferase (C12:0)
   Dodecanoly-phosphate (n-C12:0) + Glycerol 3-phosphate → 1-dodecanoyl-sn-glycerol 3-phosphate + H+ + Phosphate  (cytosol)

17. 1-tetradecanoyl-sn-glycerol 3-phosphate O-acyltransferase (n-C12:0), EC 2.3.1.51
   1-dodecanoyl-sn-glycerol 3-phosphate + Dodecanoyl-ACP (n-C12:0ACP) → Acyl carrier protein + 1,2-didodecanoyl-sn-glycerol 3-phosphate  (cytosol)
   Genes: WP_015488640.1

18. CDP-diacylglycerol synthetase (n-C12:0), EC 2.7.7.41
   CTP + H+ + 1,2-didodecanoyl-sn-glycerol 3-phosphate → CDP-1,2-didodecanoylglycerol + Diphosphate  (cytosol)
   Genes: WP_025265097.1

19. Phosphatidylglycerol synthase (n-C12:0), EC 2.7.8.5
   CDP-1,2-didodecanoylglycerol + Glycerol 3-phosphate → CMP + H+ + Phosphatidylglycerophosphate (didodecanoyl, n-C12:0)  (cytosol)
   Genes: WP_015486921.1

20. Phosphatidylglycerol phosphate phosphatase (n-C14:0), EC 3.1.3.27
   H2O + Phosphatidylglycerophosphate (didodecanoyl, n-C12:0) → Phosphatidylglycerol (didodecanoyl, n-C12:0) + Phosphate  (cytosol)
   Genes: WP_051052428.1

21. Phosphatidylserine syntase (n-C12:0), EC 2.7.8.8
   CDP-1,2-didodecanoylglycerol + L-Serine → CMP + H+ + Phosphatidylserine (didodecanoyl, n-C12:0)  (cytosol)
   Genes: WP_015488356.1

22. Phosphatidylserine decarboxylase (n-C12:0), EC 4.1.1.65
   H+ + Phosphatidylserine (didodecanoyl, n-C12:0) → CO2 + Phosphatidylethanolamine (didodecanoyl, n-C12:0)  (cytosol)
   Genes: WP_015488144.1

23. Phosphatidate phosphatase (n-C12:0)
   H2O + 1,2-didodecanoyl-sn-glycerol 3-phosphate → 1,2-Diacyl-sn-glycerol (didodecanoyl, n-C12:0) + Phosphate  (cytosol)

24. Diacylglycerol kinase (n-C12:0)
   1,2-Diacyl-sn-glycerol (didodecanoyl, n-C12:0) + ATP → ADP + H+ + 1,2-didodecanoyl-sn-glycerol 3-phosphate  (cytosol)
   Genes: WP_015486027.1

25. Acyl-(acyl carrier protein):phosphate acyltransferase (C14:0)
   H+ + Myristoyl-ACP (n-C14:0ACP) + Phosphate → Acyl carrier protein + Tetradecanoyl-phosphate (n-C14:0)  (cytosol)
   Genes: WP_015486802.1 and WP_015486805.1

26. Acyl-phosphate:glycerol-3-phosphate acyltransferase (C14:0)
   Glycerol 3-phosphate + Tetradecanoyl-phosphate (n-C14:0) → 1-tetradecanoyl-sn-glycerol 3-phosphate + H+ + Phosphate  (cytosol)

27. 1-tetradecanoyl-sn-glycerol 3-phosphate O-acyltransferase (n-C14:0), EC 2.3.1.51
   1-tetradecanoyl-sn-glycerol 3-phosphate + Myristoyl-ACP (n-C14:0ACP) → Acyl carrier protein + 1,2-ditetradecanoyl-sn-glycerol 3-phosphate  (cytosol)
   Genes: WP_015488640.1

28. CDP-diacylglycerol synthetase (n-C14:0), EC 2.7.7.41
   CTP + H+ + 1,2-ditetradecanoyl-sn-glycerol 3-phosphate → CDP-1,2-ditetradecanoylglycerol + Diphosphate  (cytosol)

29. Phosphatidylglycerol synthase (n-C14:0)
   CDP-1,2-ditetradecanoylglycerol + Glycerol 3-phosphate → CMP + H+ + Phosphatidylglycerophosphate (ditetradecanoyl, n-C14:0)  (cytosol)
   Genes: WP_015486921.1

30. Phosphatidylglycerol phosphate phosphatase (n-C14:0)
   H2O + Phosphatidylglycerophosphate (ditetradecanoyl, n-C14:0) → Phosphatidylglycerol (ditetradecanoyl, n-C14:0) + Phosphate  (cytosol)
   Genes: WP_051052428.1

31. Phosphatidylserine syntase (n-C14:0)
   CDP-1,2-ditetradecanoylglycerol + L-Serine → CMP + H+ + Phosphatidylserine (ditetradecanoyl, n-C14:0)  (cytosol)

32. Phosphatidylserine decarboxylase (n-C14:0)
   H+ + Phosphatidylserine (ditetradecanoyl, n-C14:0) → CO2 + Phosphatidylethanolamine (ditetradecanoyl, n-C14:0)  (cytosol)

33. Phosphatidate phosphatase (n-C14:0)
   H2O + 1,2-ditetradecanoyl-sn-glycerol 3-phosphate → 1,2-Diacyl-sn-glycerol (ditetradecanoyl, n-C14:0) + Phosphate  (cytosol)

34. Diacylglycerol kinase (n-C14:0)
   1,2-Diacyl-sn-glycerol (ditetradecanoyl, n-C14:0) + ATP → ADP + H+ + 1,2-ditetradecanoyl-sn-glycerol 3-phosphate  (cytosol)
   Genes: WP_015486027.1

35. Acyl-(acyl carrier protein):phosphate acyltransferase (C14:1)
   H+ + Phosphate + Cis-tetradec-7-enoyl-[acyl-carrier protein] (n-C14:1) → Acyl carrier protein + Tetradecanoyl-phosphate (n-C14:1)  (cytosol)
   Genes: WP_015486802.1 and WP_015486805.1

36. Acyl-phosphate:glycerol-3-phosphate acyltransferase (C14:1)
   Glycerol 3-phosphate + Tetradecanoyl-phosphate (n-C14:1) → 1-tetradec-7-enoyl-sn-glycerol 3-phosphate + H+ + Phosphate  (cytosol)

37. 1-tetradec-7-enoyl-sn-glycerol 3-phosphate O-acyltransferase (n-C14:1), EC 2.3.1.51
   1-tetradec-7-enoyl-sn-glycerol 3-phosphate + Cis-tetradec-7-enoyl-[acyl-carrier protein] (n-C14:1) → Acyl carrier protein + 1,2-ditetradec-7-enoyl-sn-glycerol 3-phosphate  (cytosol)
   Genes: WP_015488640.1

38. CDP-diacylglycerol synthetase (n-C14:1), EC 2.7.7.41
   CTP + H+ + 1,2-ditetradec-7-enoyl-sn-glycerol 3-phosphate → CDP-1,2-ditetradec-7-enoylglycerol + Diphosphate  (cytosol)

39. Phosphatidylglycerol synthase (n-C14:1)
   CDP-1,2-ditetradec-7-enoylglycerol + Glycerol 3-phosphate → CMP + H+ + Phosphatidylglycerophosphate (ditetradec-7-enoyl, n-C14:1)  (cytosol)
   Genes: WP_015486921.1

40. Phosphatidylglycerol phosphate phosphatase (n-C14:1)
   H2O + Phosphatidylglycerophosphate (ditetradec-7-enoyl, n-C14:1) → Phosphatidylglycerol (ditetradec-7-enoyl, n-C14:1) + Phosphate  (cytosol)
   Genes: WP_051052428.1

41. Phosphatidylserine syntase (n-C14:1)
   CDP-1,2-ditetradec-7-enoylglycerol + L-Serine → CMP + H+ + Phosphatidylserine (ditetradec-7-enoyl, n-C14:1)  (cytosol)

42. Phosphatidylserine decarboxylase (n-C14:1)
   H+ + Phosphatidylserine (ditetradec-7-enoyl, n-C14:1) → CO2 + Phosphatidylethanolamine (ditetradec-7-enoyl, n-C14:1)  (cytosol)

43. Phosphatidate phosphatase (n-C14:1)
   H2O + 1,2-ditetradec-7-enoyl-sn-glycerol 3-phosphate → 1,2-Diacyl-sn-glycerol (ditetradec-7-enoyl, n-C14:1) + Phosphate  (cytosol)

44. Diacylglycerol kinase (n-C14:1)
   1,2-Diacyl-sn-glycerol (ditetradec-7-enoyl, n-C14:1) + ATP → ADP + H+ + 1,2-ditetradec-7-enoyl-sn-glycerol 3-phosphate  (cytosol)
   Genes: WP_015486027.1

45. Acyl-(acyl carrier protein):phosphate acyltransferase (C16:0)
   H+ + Palmitoyl-ACP (n-C16:0ACP) + Phosphate → Acyl carrier protein + Hexadecanoyl-phosphate (n-C16:0)  (cytosol)
   Genes: WP_015486802.1 and WP_015486805.1

46. Acyl-phosphate:glycerol-3-phosphate acyltransferase (C16:0)
   Glycerol 3-phosphate + Hexadecanoyl-phosphate (n-C16:0) → 1-hexadecanoyl-sn-glycerol 3-phosphate + H+ + Phosphate  (cytosol)

47. 1-hexadecanoyl-sn-glycerol 3-phosphate O-acyltransferase (n-C16:0), EC 2.3.1.51
   1-hexadecanoyl-sn-glycerol 3-phosphate + Palmitoyl-ACP (n-C16:0ACP) → Acyl carrier protein + 1,2-dihexadecanoyl-sn-glycerol 3-phosphate  (cytosol)
   Genes: WP_015485211.1 or WP_015488640.1

48. CDP-diacylglycerol synthetase (n-C16:0), EC 2.7.7.41
   CTP + H+ + 1,2-dihexadecanoyl-sn-glycerol 3-phosphate → CDP-1,2-dihexadecanoylglycerol + Diphosphate  (cytosol)
   Genes: WP_025265097.1

49. CDPPT160
   CDP-1,2-dihexadecanoylglycerol + Myo-Inositol → CMP + H+ + Phosphatidyl 1D myo inositol  (cytosol)

50. Phosphatidylglycerol synthase (n-C16:0), EC 2.7.8.5
   CDP-1,2-dihexadecanoylglycerol + Glycerol 3-phosphate → CMP + H+ + Phosphatidylglycerophosphate (dihexadecanoyl, n-C16:0)  (cytosol)
   Genes: WP_015486921.1

51. Phosphatidylglycerol phosphate phosphatase (n-C16:0), EC 3.1.3.27
   H2O + Phosphatidylglycerophosphate (dihexadecanoyl, n-C16:0) → Phosphatidylglycerol (dihexadecanoyl, n-C16:0) + Phosphate  (cytosol)
   Genes: WP_051052428.1

52. Phosphatidylserine syntase (n-C16:0), EC 2.7.8.8
   CDP-1,2-dihexadecanoylglycerol + L-Serine → CMP + H+ + Phosphatidylserine (dihexadecanoyl, n-C16:0)  (cytosol)
   Genes: WP_015488356.1

53. Phosphatidylserine decarboxylase (n-C16:0), EC 4.1.1.65
   H+ + Phosphatidylserine (dihexadecanoyl, n-C16:0) → CO2 + Phosphatidylethanolamine (dihexadecanoyl, n-C16:0)  (cytosol)
   Genes: WP_015488144.1

54. Acyl-(acyl carrier protein):phosphate acyltransferase (C16:1)
   H+ + Cis-hexadec-9-enoyl-[acyl-carrier protein] (n-C16:1) + Phosphate → Acyl carrier protein + Hexadecanoyl-phosphate (n-C16:1)  (cytosol)
   Genes: WP_015486802.1 and WP_015486805.1

55. Acyl-phosphate:glycerol-3-phosphate acyltransferase (C16:1)
   Glycerol 3-phosphate + Hexadecanoyl-phosphate (n-C16:1) → 1-hexadec-9-enoyl-sn-glycerol 3-phosphate + H+ + Phosphate  (cytosol)

56. 1-hexadec-7-enoyl-sn-glycerol 3-phosphate O-acyltransferase (n-C16:1), EC 2.3.1.51
   1-hexadec-9-enoyl-sn-glycerol 3-phosphate + Cis-hexadec-9-enoyl-[acyl-carrier protein] (n-C16:1) → Acyl carrier protein + 1,2-dihexadec-9-enoyl-sn-glycerol 3-phosphate  (cytosol)
   Genes: WP_015488640.1

57. CDP-diacylglycerol synthetase (n-C16:1), EC 2.7.7.41
   CTP + H+ + 1,2-dihexadec-9-enoyl-sn-glycerol 3-phosphate → CDP-1,2-dihexadec-9-enoylglycerol + Diphosphate  (cytosol)
   Genes: WP_025265097.1

58. Phosphatidylglycerol synthase (n-C16:1), EC 2.7.8.5
   CDP-1,2-dihexadec-9-enoylglycerol + Glycerol 3-phosphate → CMP + H+ + Phosphatidylglycerophosphate (dihexadec-9-enoyl, n-C16:1)  (cytosol)
   Genes: WP_015486921.1

59. Phosphatidylglycerol phosphate phosphatase (n-C16:1), EC 3.1.3.27
   H2O + Phosphatidylglycerophosphate (dihexadec-9-enoyl, n-C16:1) → Phosphatidylglycerol (dihexadec-9-enoyl, n-C16:1) + Phosphate  (cytosol)
   Genes: WP_051052428.1

60. Phosphatidylserine syntase (n-C16:1), EC 2.7.8.8
   CDP-1,2-dihexadec-9-enoylglycerol + L-Serine → CMP + H+ + Phosphatidylserine (dihexadec-9-enoyl, n-C16:1)  (cytosol)
   Genes: WP_015488356.1

61. Phosphatidylserine decarboxylase (n-C16:1), EC 4.1.1.65
   H+ + Phosphatidylserine (dihexadec-9-enoyl, n-C16:1) → CO2 + Phosphatidylethanolamine (dihexadec-9enoyl, n-C16:1)  (cytosol)
   Genes: WP_015488144.1

62. Acyl-(acyl carrier protein):phosphate acyltransferase (C18:0)
   H+ + Octadecanoyl-ACP (n-C18:0ACP) + Phosphate → Acyl carrier protein + Octadecanoyl-phosphate (n-C18:0)  (cytosol)
   Genes: WP_015486802.1 and WP_015486805.1

63. Acyl-phosphate:glycerol-3-phosphate acyltransferase (C18:0)
   Glycerol 3-phosphate + Octadecanoyl-phosphate (n-C18:0) → 1-octadecanoyl-sn-glycerol 3-phosphate + H+ + Phosphate  (cytosol)

64. 1-octadecanoyl-sn-glycerol 3-phosphate O-acyltransferase (n-C18:0), EC 2.3.1.51
   1-octadecanoyl-sn-glycerol 3-phosphate + Octadecanoyl-ACP (n-C18:0ACP) → Acyl carrier protein + 1,2-dioctadecanoyl-sn-glycerol 3-phosphate  (cytosol)
   Genes: WP_015488640.1

65. CDP-diacylglycerol synthetase (n-C18:0), EC 2.7.7.41
   CTP + H+ + 1,2-dioctadecanoyl-sn-glycerol 3-phosphate → CDP-1,2-dioctadecanoylglycerol + Diphosphate  (cytosol)
   Genes: WP_025265097.1

66. Phosphatidylglycerol synthase (n-C18:0), EC 2.7.8.5
   CDP-1,2-dioctadecanoylglycerol + Glycerol 3-phosphate → CMP + H+ + Phosphatidylglycerophosphate (dioctadecanoyl, n-C18:0)  (cytosol)
   Genes: WP_015486921.1

67. Phosphatidylglycerol phosphate phosphatase (n-C18:0), EC 3.1.3.27
   H2O + Phosphatidylglycerophosphate (dioctadecanoyl, n-C18:0) → Phosphatidylglycerol (dioctadecanoyl, n-C18:0) + Phosphate  (cytosol)
   Genes: WP_051052428.1

68. Phosphatidylserine syntase (n-C18:0), EC 2.7.8.8
   CDP-1,2-dioctadecanoylglycerol + L-Serine → CMP + H+ + Phosphatidylserine (dioctadecanoyl, n-C18:0)  (cytosol)
   Genes: WP_015488356.1

69. Phosphatidylserine decarboxylase (n-C18:0), EC 4.1.1.65
   H+ + Phosphatidylserine (dioctadecanoyl, n-C18:0) → CO2 + Phosphatidylethanolamine (dioctadecanoyl, n-C18:0)  (cytosol)
   Genes: WP_015488144.1

70. Phosphatidate phosphatase (n-C18:0)
   H2O + 1,2-dioctadecanoyl-sn-glycerol 3-phosphate → 1,2-Diacyl-sn-glycerol (dioctadecanoyl, n-C18:0) + Phosphate  (cytosol)

71. Diacylglycerol kinase (n-C18:0)
   1,2-Diacyl-sn-glycerol (dioctadecanoyl, n-C18:0) + ATP → ADP + H+ + 1,2-dioctadecanoyl-sn-glycerol 3-phosphate  (cytosol)
   Genes: WP_015486027.1

72. Acyl-(acyl carrier protein):phosphate acyltransferase (C18:1)
   H+ + Cis-octadec-11-enoyl-[acyl-carrier protein] (n-C18:1) + Phosphate → Acyl carrier protein + Octadecanoyl-phosphate (n-C18:1)  (cytosol)
   Genes: WP_015486802.1 and WP_015486805.1

73. Acyl-phosphate:glycerol-3-phosphate acyltransferase (C18:1)
   Glycerol 3-phosphate + Octadecanoyl-phosphate (n-C18:1) → 1-octadec-11-enoyl-sn-glycerol 3-phosphate + H+ + Phosphate  (cytosol)

74. 1-octadec-7-enoyl-sn-glycerol 3-phosphate O-acyltransferase (n-C18:1), EC 2.3.1.51
   1-octadec-11-enoyl-sn-glycerol 3-phosphate + Cis-octadec-11-enoyl-[acyl-carrier protein] (n-C18:1) → Acyl carrier protein + 1,2-dioctadec-11-enoyl-sn-glycerol 3-phosphate  (cytosol)
   Genes: WP_015488640.1

75. CDP-diacylglycerol synthetase (n-C18:1), EC 2.7.7.41
   CTP + H+ + 1,2-dioctadec-11-enoyl-sn-glycerol 3-phosphate → CDP-1,2-dioctadec-11-enoylglycerol + Diphosphate  (cytosol)
   Genes: WP_025265097.1

76. Phosphatidylglycerol synthase (n-C18:1), EC 2.7.8.5
   CDP-1,2-dioctadec-11-enoylglycerol + Glycerol 3-phosphate → CMP + H+ + Phosphatidylglycerophosphate (dioctadec-11-enoyl, n-C18:1)  (cytosol)
   Genes: WP_015486921.1

77. Phosphatidylglycerol phosphate phosphatase (n-C18:1), EC 3.1.3.27
   H2O + Phosphatidylglycerophosphate (dioctadec-11-enoyl, n-C18:1) → Phosphatidylglycerol (dioctadec-11-enoyl, n-C18:1) + Phosphate  (cytosol)
   Genes: WP_051052428.1

78. Phosphatidylserine syntase (n-C18:1), EC 2.7.8.8
   CDP-1,2-dioctadec-11-enoylglycerol + L-Serine → CMP + H+ + Phosphatidylserine (dioctadec-11-enoyl, n-C18:1)  (cytosol)
   Genes: WP_015488356.1

79. Phosphatidylserine decarboxylase (n-C18:1), EC 4.1.1.65
   H+ + Phosphatidylserine (dioctadec-11-enoyl, n-C18:1) → CO2 + Phosphatidylethanolamine (dioctadec-11-enoyl, n-C18:1)  (cytosol)
   Genes: WP_015488144.1

80. Diacylglycerol kinase (n-C16:0), EC 2.7.1.107
   1,2-Diacyl-sn-glycerol (dihexadecanoyl, n-C16:0) + ATP → ADP + H+ + 1,2-dihexadecanoyl-sn-glycerol 3-phosphate  (cytosol)
   Genes: WP_015486027.1

81. Glycerophosphodiester phosphodiesterase (Glycerophosphoethanolamine), EC 3.1.4.46
   Sn-Glycero-3-phosphoethanolamine + H2O → Ethanolamine + Glycerol 3-phosphate + H+  (cytosol)
   Genes: WP_015486338.1 or WP_015486978.1

82. Glycerol-3-phosphate acyltransferase (C12:0), EC 2.3.1.15
   Dodecanoyl-ACP (n-C12:0ACP) + Glycerol 3-phosphate → 1-dodecanoyl-sn-glycerol 3-phosphate + Acyl carrier protein  (cytosol)
   Genes: WP_015486112.1

83. Glycerol-3-phosphate acyltransferase (C16:0), EC 2.3.1.15
   Glycerol 3-phosphate + Palmitoyl-ACP (n-C16:0ACP) → 1-hexadecanoyl-sn-glycerol 3-phosphate + Acyl carrier protein  (cytosol)
   Genes: WP_015486112.1

84. Glycerol-3-phosphate acyltransferase (C16:1), EC 2.3.1.15
   Glycerol 3-phosphate + Cis-hexadec-9-enoyl-[acyl-carrier protein] (n-C16:1) → 1-hexadec-9-enoyl-sn-glycerol 3-phosphate + Acyl carrier protein  (cytosol)
   Genes: WP_015486112.1

85. Glycerol-3-phosphate acyltransferase (C18:0), EC 2.3.1.15
   Glycerol 3-phosphate + Octadecanoyl-ACP (n-C18:0ACP) → 1-octadecanoyl-sn-glycerol 3-phosphate + Acyl carrier protein  (cytosol)
   Genes: WP_015486112.1

86. Glycerol-3-phosphate acyltransferase (C18:1), EC 2.3.1.15
   Glycerol 3-phosphate + Cis-octadec-11-enoyl-[acyl-carrier protein] (n-C18:1) → 1-octadec-11-enoyl-sn-glycerol 3-phosphate + Acyl carrier protein  (cytosol)
   Genes: WP_015486112.1

87. Glycerol-3-phosphate dehydrogenase (NAD), EC 1.1.1.94
   Glycerol 3-phosphate + NAD+ ⇌ Dihydroxyacetone phosphate + H+ + NADH  (cytosol)
   Genes: WP_015486642.1 or WP_015488031.1

88. Glycerol 3 phosphate dehydrogenase  menaquinone 7
   Glycerol 3-phosphate + Menaquinone 7 → Dihydroxyacetone phosphate + Menaquinol 7  (cytosol)
   Genes: WP_015486642.1

89. Glycerophosphodiester phosphodiesterase (Glycerophosphoglycerol), EC 3.1.4.46
   Glycerophosphoglycerol + H2O → Glycerol + Glycerol 3-phosphate + H+  (cytosol)
   Genes: WP_015486978.1

90. Phosphatidylglycerol phosphate phosphatase (periplasm, n-C14:0), EC 3.1.3.27
   H2O + Phosphatidylglycerophosphate (didodecanoyl, n-C12:0) → Phosphatidylglycerol (didodecanoyl, n-C12:0) + Phosphate  (periplasm)
   Genes: WP_051052428.1

91. Cardiolipin synthase (periplasmic, n-C12:0)
   2 Phosphatidylglycerol (didodecanoyl, n-C12:0) ⇌ Cardiolipin (tetradodecanoyl, n-C12:0) + Glycerol  (periplasm)
   Genes: WP_015487162.1

92. Cardiolipin hydrolase (periplasm, n-C12:0)
   Cardiolipin (tetradodecanoyl, n-C12:0) + H2O → H+ + 1,2-didodecanoyl-sn-glycerol 3-phosphate + Phosphatidylglycerol (didodecanoyl, n-C12:0)  (periplasm)

93. Phospholipase A2 (phosphatidate, n-C12:0) (periplasm), EC 3.1.1.4
   H2O + 1,2-didodecanoyl-sn-glycerol 3-phosphate → 1-dodecanoyl-sn-glycerol 3-phosphate + Dodecanoate (n-C12:0) + H+  (periplasm)
   Genes: WP_015487487.1

94. Lysophospholipase L1 (2-acylglycerophosphotidate, n-C12:0) (periplasm), EC 3.1.1.5
   1-dodecanoyl-sn-glycerol 3-phosphate + H2O → Dodecanoate (n-C12:0) + Glycerol 3-phosphate + H+  (periplasm)
   Genes: WP_041588591.1

95. Phospholipase A1 (phosphatidylglycerol, n-C12:0) (periplasm)
   H2O + Phosphatidylglycerol (didodecanoyl, n-C12:0) → 2-Acyl-sn-glycero-3-phosphoglycerol (n-C12:0) + Dodecanoate (n-C12:0) + H+  (periplasm)
   Genes: WP_015487487.1

96. Phospholipase A2 (phosphatidylglycerol, n-C12:0) (periplasm)
   H2O + Phosphatidylglycerol (didodecanoyl, n-C12:0) → 1-Acyl-sn-glycero-3-phosphoglycerol (n-C12:0) + Dodecanoate (n-C12:0) + H+  (periplasm)
   Genes: WP_015487487.1

97. Lysophospholipase L1 (2-acylglycerophosphoglycerol, n-C12:0) (periplasm)
   1-Acyl-sn-glycero-3-phosphoglycerol (n-C12:0) + H2O → Dodecanoate (n-C12:0) + Glycerophosphoglycerol + H+  (periplasm)
   Genes: WP_041588591.1

98. Cardiolipin synthase (periplasmic, n-C16:0)
   2 Phosphatidylglycerol (dihexadecanoyl, n-C16:0) ⇌ Cardiolipin (tetrahexadecanoyl, n-C16:0) + Glycerol  (periplasm)
   Genes: WP_015487162.1

99. Cardiolipin hydrolase (periplasm, n-C16:0)
   Cardiolipin (tetrahexadecanoyl, n-C16:0) + H2O → H+ + 1,2-dihexadecanoyl-sn-glycerol 3-phosphate + Phosphatidylglycerol (dihexadecanoyl, n-C16:0)  (periplasm)

100. Phospholipase A2 (phosphatidate, n-C16:0) (periplasm), EC 3.1.1.4
   H2O + 1,2-dihexadecanoyl-sn-glycerol 3-phosphate → 1-hexadecanoyl-sn-glycerol 3-phosphate + H+ + Hexadecanoate (n-C16:0)  (periplasm)
   Genes: WP_015487487.1

101. Lysophospholipase L1 (2-acylglycerophosphotidate, n-C16:0) (periplasm), EC 3.1.1.5
   1-hexadecanoyl-sn-glycerol 3-phosphate + H2O → Glycerol 3-phosphate + H+ + Hexadecanoate (n-C16:0)  (periplasm)
   Genes: WP_041588591.1

102. Phospholipase A1 (phosphatidylglycerol, n-C16:0) (periplasm)
   H2O + Phosphatidylglycerol (dihexadecanoyl, n-C16:0) → 2-Acyl-sn-glycero-3-phosphoglycerol (n-C16:0) + H+ + Hexadecanoate (n-C16:0)  (periplasm)
   Genes: WP_015487487.1

103. Phospholipase A2 (phosphatidylglycerol, n-C16:0) (periplasm)
   H2O + Phosphatidylglycerol (dihexadecanoyl, n-C16:0) → 1-Acyl-sn-glycero-3-phosphoglycerol (n-C16:0) + H+ + Hexadecanoate (n-C16:0)  (periplasm)
   Genes: WP_015487487.1

104. Lysophospholipase L1 (2-acylglycerophosphoglycerol, n-C16:0) (periplasm)
   1-Acyl-sn-glycero-3-phosphoglycerol (n-C16:0) + H2O → Glycerophosphoglycerol + H+ + Hexadecanoate (n-C16:0)  (periplasm)
   Genes: WP_041588591.1

105. Cardiolipin synthase (periplasmic, n-C16:1)
   2 Phosphatidylglycerol (dihexadec-9-enoyl, n-C16:1) ⇌ Cardiolipin (tetrahexadec-9-enoyl, n-C16:1) + Glycerol  (periplasm)
   Genes: WP_015487162.1

106. Cardiolipin hydrolase (periplasm, n-C16:1)
   Cardiolipin (tetrahexadec-9-enoyl, n-C16:1) + H2O → H+ + 1,2-dihexadec-9-enoyl-sn-glycerol 3-phosphate + Phosphatidylglycerol (dihexadec-9-enoyl, n-C16:1)  (periplasm)

107. Phospholipase A2 (phosphatidate, n-C16:1) (periplasm)
   H2O + 1,2-dihexadec-9-enoyl-sn-glycerol 3-phosphate → 1-hexadec-9-enoyl-sn-glycerol 3-phosphate + H+ + Hexadecenoate (n-C16:1)  (periplasm)
   Genes: WP_015487487.1

108. Lysophospholipase L1 (2-acylglycerophosphotidate, n-C16:1) (periplasm)
   1-hexadec-9-enoyl-sn-glycerol 3-phosphate + H2O → Glycerol 3-phosphate + H+ + Hexadecenoate (n-C16:1)  (periplasm)
   Genes: WP_041588591.1

109. Phospholipase A1 (phosphatidylglycerol, n-C16:1) (periplasm)
   H2O + Phosphatidylglycerol (dihexadec-9-enoyl, n-C16:1) → 2-Acyl-sn-glycero-3-phosphoglycerol (n-C16:1) + H+ + Hexadecenoate (n-C16:1)  (periplasm)
   Genes: WP_015487487.1

110. Phospholipase A2 (phosphatidylglycerol, n-C16:1) (periplasm)
   H2O + Phosphatidylglycerol (dihexadec-9-enoyl, n-C16:1) → 1-Acyl-sn-glycero-3-phosphoglycerol (n-C16:1) + H+ + Hexadecenoate (n-C16:1)  (periplasm)
   Genes: WP_015487487.1

111. Lysophospholipase L1 (2-acylglycerophosphoglycerol, n-C16:1) (periplasm)
   1-Acyl-sn-glycero-3-phosphoglycerol (n-C16:1) + H2O → Glycerophosphoglycerol + H+ + Hexadecenoate (n-C16:1)  (periplasm)
   Genes: WP_041588591.1

112. Cardiolipin synthase (periplasmic, n-C18:0)
   2 Phosphatidylglycerol (dioctadecanoyl, n-C18:0) ⇌ Cardiolipin (tetraoctadecanoyl, n-C18:0) + Glycerol  (periplasm)
   Genes: WP_015487162.1

113. Cardiolipin hydrolase (periplasm, n-C18:0)
   Cardiolipin (tetraoctadecanoyl, n-C18:0) + H2O → H+ + 1,2-dioctadecanoyl-sn-glycerol 3-phosphate + Phosphatidylglycerol (dioctadecanoyl, n-C18:0)  (periplasm)

114. Phospholipase A2 (phosphatidate, n-C18:0) (periplasm), EC 3.1.1.4
   H2O + 1,2-dioctadecanoyl-sn-glycerol 3-phosphate → 1-octadecanoyl-sn-glycerol 3-phosphate + H+ + Octadecanoate (n-C18:0)  (periplasm)
   Genes: WP_015487487.1

115. Lysophospholipase L1 (2-acylglycerophosphotidate, n-C18:0) (periplasm), EC 3.1.1.5
   1-octadecanoyl-sn-glycerol 3-phosphate + H2O → Glycerol 3-phosphate + H+ + Octadecanoate (n-C18:0)  (periplasm)
   Genes: WP_041588591.1

116. Phospholipase A1 (phosphatidylglycerol, n-C18:0) (periplasm)
   H2O + Phosphatidylglycerol (dioctadecanoyl, n-C18:0) → 2-Acyl-sn-glycero-3-phosphoglycerol (n-C18:0) + H+ + Octadecanoate (n-C18:0)  (periplasm)
   Genes: WP_015487487.1

117. Phospholipase A2 (phosphatidylglycerol, n-C18:0) (periplasm)
   H2O + Phosphatidylglycerol (dioctadecanoyl, n-C18:0) → 1-Acyl-sn-glycero-3-phosphoglycerol (n-C18:0) + H+ + Octadecanoate (n-C18:0)  (periplasm)
   Genes: WP_015487487.1

118. Lysophospholipase L1 (2-acylglycerophosphoglycerol, n-C18:0) (periplasm)
   1-Acyl-sn-glycero-3-phosphoglycerol (n-C18:0) + H2O → Glycerophosphoglycerol + H+ + Octadecanoate (n-C18:0)  (periplasm)
   Genes: WP_041588591.1

119. Cardiolipin synthase (periplasmic, n-C18:1)
   2 Phosphatidylglycerol (dioctadec-11-enoyl, n-C18:1) ⇌ Cardiolipin (tetraoctadec-11-enoyl, n-C18:1) + Glycerol  (periplasm)
   Genes: WP_015487162.1

120. Cardiolipin hydrolase (periplasm, n-C18:1)
   Cardiolipin (tetraoctadec-11-enoyl, n-C18:1) + H2O → H+ + 1,2-dioctadec-11-enoyl-sn-glycerol 3-phosphate + Phosphatidylglycerol (dioctadec-11-enoyl, n-C18:1)  (periplasm)

121. Phospholipase A2 (phosphatidate, n-C18:1) (periplasm)
   H2O + 1,2-dioctadec-11-enoyl-sn-glycerol 3-phosphate → 1-octadec-11-enoyl-sn-glycerol 3-phosphate + H+ + Octadecenoate (n-C18:1)  (periplasm)
   Genes: WP_015487487.1

122. Lysophospholipase L1 (2-acylglycerophosphotidate, n-C18:1) (periplasm)
   1-octadec-11-enoyl-sn-glycerol 3-phosphate + H2O → Glycerol 3-phosphate + H+ + Octadecenoate (n-C18:1)  (periplasm)
   Genes: WP_041588591.1

123. Phospholipase A1 (phosphatidylglycerol, n-C18:1) (periplasm)
   H2O + Phosphatidylglycerol (dioctadec-11-enoyl, n-C18:1) → 2-Acyl-sn-glycero-3-phosphoglycerol (n-C18:1) + H+ + Octadecenoate (n-C18:1)  (periplasm)
   Genes: WP_015487487.1

124. Phospholipase A2 (phosphatidylglycerol, n-C18:1) (periplasm)
   H2O + Phosphatidylglycerol (dioctadec-11-enoyl, n-C18:1) → 1-Acyl-sn-glycero-3-phosphoglycerol (n-C18:1) + H+ + Octadecenoate (n-C18:1)  (periplasm)
   Genes: WP_015487487.1

125. Lysophospholipase L1 (2-acylglycerophosphoglycerol, n-C18:1) (periplasm)
   1-Acyl-sn-glycero-3-phosphoglycerol (n-C18:1) + H2O → Glycerophosphoglycerol + H+ + Octadecenoate (n-C18:1)  (periplasm)
   Genes: WP_041588591.1

126. Phosphatidylglycerol phosphate phosphatase (periplasm, n-C14:0)
   H2O + Phosphatidylglycerophosphate (ditetradecanoyl, n-C14:0) → Phosphatidylglycerol (ditetradecanoyl, n-C14:0) + Phosphate  (periplasm)
   Genes: WP_051052428.1

127. Phospholipase A1 (phosphatidylglycerol, n-C14:0) (periplasm)
   H2O + Phosphatidylglycerol (ditetradecanoyl, n-C14:0) → 2-Acyl-sn-glycero-3-phosphoglycerol (n-C14:0) + H+ + Tetradecanoate (n-C14:0)  (periplasm)
   Genes: WP_015487487.1

128. Phospholipase A2 (phosphatidylglycerol, n-C14:0) (periplasm)
   H2O + Phosphatidylglycerol (ditetradecanoyl, n-C14:0) → 1-Acyl-sn-glycero-3-phosphoglycerol (n-C14:0) + H+ + Tetradecanoate (n-C14:0)  (periplasm)
   Genes: WP_015487487.1

129. Lysophospholipase L1 (2-acylglycerophosphoglycerol, n-C14:0) (periplasm)
   1-Acyl-sn-glycero-3-phosphoglycerol (n-C14:0) + H2O → Glycerophosphoglycerol + H+ + Tetradecanoate (n-C14:0)  (periplasm)
   Genes: WP_041588591.1

130. Phosphatidylglycerol phosphate phosphatase (periplasm, n-C14:1)
   H2O + Phosphatidylglycerophosphate (ditetradec-7-enoyl, n-C14:1) → Phosphatidylglycerol (ditetradec-7-enoyl, n-C14:1) + Phosphate  (periplasm)
   Genes: WP_051052428.1

131. Phospholipase A1 (phosphatidylglycerol, n-C14:1) (periplasm)
   H2O + Phosphatidylglycerol (ditetradec-7-enoyl, n-C14:1) → 2-Acyl-sn-glycero-3-phosphoglycerol (n-C14:1) + H+ + Tetradecenoate (n-C14:1)  (periplasm)
   Genes: WP_015487487.1

132. Phospholipase A2 (phosphatidylglycerol, n-C14:1) (periplasm)
   H2O + Phosphatidylglycerol (ditetradec-7-enoyl, n-C14:1) → 1-Acyl-sn-glycero-3-phosphoglycerol (n-C14:1) + H+ + Tetradecenoate (n-C14:1)  (periplasm)
   Genes: WP_015487487.1

133. Lysophospholipase L1 (2-acylglycerophosphoglycerol, n-C14:1) (periplasm)
   1-Acyl-sn-glycero-3-phosphoglycerol (n-C14:1) + H2O → Glycerophosphoglycerol + H+ + Tetradecenoate (n-C14:1)  (periplasm)
   Genes: WP_041588591.1

134. Phosphatidylglycerol phosphate phosphatase (periplasm, n-C16:0), EC 3.1.3.27
   H2O + Phosphatidylglycerophosphate (dihexadecanoyl, n-C16:0) → Phosphatidylglycerol (dihexadecanoyl, n-C16:0) + Phosphate  (periplasm)
   Genes: WP_051052428.1

135. Phosphatidylglycerol phosphate phosphatase (periplasm, n-C16:1), EC 3.1.3.27
   H2O + Phosphatidylglycerophosphate (dihexadec-9-enoyl, n-C16:1) → Phosphatidylglycerol (dihexadec-9-enoyl, n-C16:1) + Phosphate  (periplasm)
   Genes: WP_051052428.1

136. Phosphatidylglycerol phosphate phosphatase (periplasm, n-C18:0), EC 3.1.3.27
   H2O + Phosphatidylglycerophosphate (dioctadecanoyl, n-C18:0) → Phosphatidylglycerol (dioctadecanoyl, n-C18:0) + Phosphate  (periplasm)
   Genes: WP_051052428.1

137. Phosphatidylglycerol phosphate phosphatase (periplasm, n-C18:1), EC 3.1.3.27
   H2O + Phosphatidylglycerophosphate (dioctadec-11-enoyl, n-C18:1) → Phosphatidylglycerol (dioctadec-11-enoyl, n-C18:1) + Phosphate  (periplasm)
   Genes: WP_051052428.1

138. Phospholipase A1 (phosphatidylethanolamine, n-C12:0) (periplasm)
   H2O + Phosphatidylethanolamine (didodecanoyl, n-C12:0) → 2-Acyl-sn-glycero-3-phosphoethanolamine (n-C12:0) + Dodecanoate (n-C12:0) + H+  (periplasm)
   Genes: WP_015487487.1

139. Phospholipase A1 (phosphatidylethanolamine, n-C14:0) (periplasm)
   H2O + Phosphatidylethanolamine (ditetradecanoyl, n-C14:0) → 2-Acyl-sn-glycero-3-phosphoethanolamine (n-C14:0) + H+ + Tetradecanoate (n-C14:0)  (periplasm)
   Genes: WP_015487487.1

140. Phospholipase A1 (phosphatidylethanolamine, n-C14:1) (periplasm)
   H2O + Phosphatidylethanolamine (ditetradec-7-enoyl, n-C14:1) → 2-Acyl-sn-glycero-3-phosphoethanolamine (n-C14:1) + H+ + Tetradecenoate (n-C14:1)  (periplasm)
   Genes: WP_015487487.1

141. Phospholipase A1 (phosphatidylethanolamine, n-C16:0) (periplasm), EC 3.1.1.32
   H2O + Phosphatidylethanolamine (dihexadecanoyl, n-C16:0) → 2-Acyl-sn-glycero-3-phosphoethanolamine (n-C16:0) + H+ + Hexadecanoate (n-C16:0)  (periplasm)
   Genes: WP_015487487.1

142. Phospholipase A1 (phosphatidylethanolamine, n-C16:1) (periplasm)
   H2O + Phosphatidylethanolamine (dihexadec-9enoyl, n-C16:1) → 2-Acyl-sn-glycero-3-phosphoethanolamine (n-C16:1) + H+ + Hexadecenoate (n-C16:1)  (periplasm)
   Genes: WP_015487487.1

143. Phospholipase A1 (phosphatidylethanolamine, n-C18:0) (periplasm), EC 3.1.1.32
   H2O + Phosphatidylethanolamine (dioctadecanoyl, n-C18:0) → 2-Acyl-sn-glycero-3-phosphoethanolamine (n-C18:0) + H+ + Octadecanoate (n-C18:0)  (periplasm)
   Genes: WP_015487487.1

144. Phospholipase A1 (phosphatidylethanolamine, n-C18:1) (periplasm)
   H2O + Phosphatidylethanolamine (dioctadec-11-enoyl, n-C18:1) → 2-Acyl-sn-glycero-3-phosphoethanolamine (n-C18:1) + H+ + Octadecenoate (n-C18:1)  (periplasm)
   Genes: WP_015487487.1

145. Phospholipase A2 (phosphatidate, n-C14:0) (periplasm), EC 3.1.1.4
   H2O + 1,2-ditetradecanoyl-sn-glycerol 3-phosphate → 1-tetradecanoyl-sn-glycerol 3-phosphate + H+ + Tetradecanoate (n-C14:0)  (periplasm)
   Genes: WP_015487487.1

146. Lysophospholipase L1 (2-acylglycerophosphotidate, n-C14:0) (periplasm), EC 3.1.1.5
   1-tetradecanoyl-sn-glycerol 3-phosphate + H2O → Glycerol 3-phosphate + H+ + Tetradecanoate (n-C14:0)  (periplasm)
   Genes: WP_041588591.1

147. Phospholipase A2 (phosphatidate, n-C14:1) (periplasm), EC 3.1.1.4
   H2O + 1,2-ditetradec-7-enoyl-sn-glycerol 3-phosphate → 1-tetradec-7-enoyl-sn-glycerol 3-phosphate + H+ + Tetradecenoate (n-C14:1)  (periplasm)
   Genes: WP_015487487.1

148. Lysophospholipase L1 (2-acylglycerophosphotidate, n-C14:1) (periplasm), EC 3.1.1.5
   1-tetradec-7-enoyl-sn-glycerol 3-phosphate + H2O → Glycerol 3-phosphate + H+ + Tetradecenoate (n-C14:1)  (periplasm)
   Genes: WP_041588591.1

149. Phospholipase A2 (phosphatidylethanolamine, n-C12:0) (periplasm)
   H2O + Phosphatidylethanolamine (didodecanoyl, n-C12:0) → 1-Acyl-sn-glycero-3-phosphoethanolamine (n-C12:0) + Dodecanoate (n-C12:0) + H+  (periplasm)
   Genes: WP_015487487.1

150. Lysophospholipase L1 (2-acylglycerophosphoethanolamine, n-C12:0) (periplasm)
   1-Acyl-sn-glycero-3-phosphoethanolamine (n-C12:0) + H2O → Dodecanoate (n-C12:0) + Sn-Glycero-3-phosphoethanolamine + H+  (periplasm)
   Genes: WP_041588591.1

151. Phospholipase A2 (phosphatidylethanolamine, n-C14:0) (periplasm)
   H2O + Phosphatidylethanolamine (ditetradecanoyl, n-C14:0) → 1-Acyl-sn-glycero-3-phosphoethanolamine (n-C14:0) + H+ + Tetradecanoate (n-C14:0)  (periplasm)
   Genes: WP_015487487.1

152. Lysophospholipase L1 (2-acylglycerophosphoethanolamine, n-C14:0) (periplasm)
   1-Acyl-sn-glycero-3-phosphoethanolamine (n-C14:0) + H2O → Sn-Glycero-3-phosphoethanolamine + H+ + Tetradecanoate (n-C14:0)  (periplasm)
   Genes: WP_041588591.1

153. Phospholipase A2 (phosphatidylethanolamine, n-C14:1) (periplasm)
   H2O + Phosphatidylethanolamine (ditetradec-7-enoyl, n-C14:1) → 1-Acyl-sn-glycero-3-phosphoethanolamine (n-C14:1) + H+ + Tetradecenoate (n-C14:1)  (periplasm)
   Genes: WP_015487487.1

154. Lysophospholipase L1 (2-acylglycerophosphoethanolamine, n-C14:1) (periplasm)
   1-Acyl-sn-glycero-3-phosphoethanolamine (n-C14:1) + H2O → Sn-Glycero-3-phosphoethanolamine + H+ + Tetradecenoate (n-C14:1)  (periplasm)
   Genes: WP_041588591.1

155. Phospholipase A2 (phosphatidylethanolamine, n-C16:0) (periplasm)
   H2O + Phosphatidylethanolamine (dihexadecanoyl, n-C16:0) → 1-Acyl-sn-glycero-3-phosphoethanolamine (n-C16:0) + H+ + Hexadecanoate (n-C16:0)  (periplasm)
   Genes: WP_015487487.1

156. Lysophospholipase L1 (2-acylglycerophosphoethanolamine, n-C16:0) (periplasm)
   1-Acyl-sn-glycero-3-phosphoethanolamine (n-C16:0) + H2O → Sn-Glycero-3-phosphoethanolamine + H+ + Hexadecanoate (n-C16:0)  (periplasm)
   Genes: WP_041588591.1

157. Phospholipase A2 (phosphatidylethanolamine, n-C16:1) (periplasm)
   H2O + Phosphatidylethanolamine (dihexadec-9enoyl, n-C16:1) → 1-Acyl-sn-glycero-3-phosphoethanolamine (n-C16:1) + H+ + Hexadecenoate (n-C16:1)  (periplasm)
   Genes: WP_015487487.1

158. Lysophospholipase L1 (2-acylglycerophosphoethanolamine, n-C16:1) (periplasm)
   1-Acyl-sn-glycero-3-phosphoethanolamine (n-C16:1) + H2O → Sn-Glycero-3-phosphoethanolamine + H+ + Hexadecenoate (n-C16:1)  (periplasm)
   Genes: WP_041588591.1

159. Phospholipase A2 (phosphatidylethanolamine, n-C18:0) (periplasm)
   H2O + Phosphatidylethanolamine (dioctadecanoyl, n-C18:0) → 1-Acyl-sn-glycero-3-phosphoethanolamine (n-C18:0) + H+ + Octadecanoate (n-C18:0)  (periplasm)
   Genes: WP_015487487.1

160. Lysophospholipase L1 (2-acylglycerophosphoethanolamine, n-C18:0) (periplasm)
   1-Acyl-sn-glycero-3-phosphoethanolamine (n-C18:0) + H2O → Sn-Glycero-3-phosphoethanolamine + H+ + Octadecanoate (n-C18:0)  (periplasm)
   Genes: WP_041588591.1

161. Phospholipase A2 (phosphatidylethanolamine, n-C18:1) (periplasm)
   H2O + Phosphatidylethanolamine (dioctadec-11-enoyl, n-C18:1) → 1-Acyl-sn-glycero-3-phosphoethanolamine (n-C18:1) + H+ + Octadecenoate (n-C18:1)  (periplasm)
   Genes: WP_015487487.1

162. Lysophospholipase L1 (2-acylglycerophosphoethanolamine, n-C18:1) (periplasm)
   1-Acyl-sn-glycero-3-phosphoethanolamine (n-C18:1) + H2O → Sn-Glycero-3-phosphoethanolamine + H+ + Octadecenoate (n-C18:1)  (periplasm)
   Genes: WP_041588591.1

163. Sulfite reductase
   5 H+ + 3 NADH + Sulfite → 3 H2O + Hydrogen sulfide + 3 NAD+  (cytosol)

Genes: WP_015487096.1, WP_015486802.1, WP_015486805.1, WP_015488640.1, WP_015485211.1, WP_015487162.1, WP_015486027.1, WP_025265097.1, WP_015486112.1, WP_015486642.1, WP_015488031.1, WP_015486338.1, WP_015486978.1, WP_041588591.1, WP_051052428.1, WP_015486921.1, WP_015487487.1, WP_015488144.1, WP_015488356.1